Ether lipid biosynthesis in Cuculus canorus

Class: Glycerolipid metabolism. Proteins placed by automatic annotation (unreviewed entries).

Member: alkylglycerone-phosphate synthase (EC 2.5.1.26). Genes: N303_07258 (A0A091FTF3)
  a long chain fatty alcohol + a 1-acylglycerone 3-phosphate = a 1-O-alkylglycerone 3-phosphate + a long-chain fatty acid + H(+) [RHEA:36171]
  1-hexadecanoylglycerone 3-phosphate + a long-chain fatty acid = a 1-acylglycerone 3-phosphate + hexadecanoate [RHEA:40727]
  1-hexadecanoylglycerone 3-phosphate + hexadecan-1-ol = 1-O-hexadecylglycerone 3-phosphate + hexadecanoate + H(+) [RHEA:40659]
